Organism: Sulfurivermis fontis JG42, genome GCF_004001245.1 (Gammaproteobacteria); 11 of 15 orthologous groups of one pathway present.

- AccA, Acetyl-CoA carboxylase alpha subunit (COG0825; EC 6.4.1.2): EP379_RS08035 (WP_127477311.1, 319 aa)
  hydrogencarbonate + acetyl-CoA + ATP = malonyl-CoA + ADP + phosphate + H(+)
- AccB, Biotin carboxyl carrier protein (COG0511): EP379_RS02610 (WP_127475544.1, 149 aa), EP379_RS08375 (WP_127477374.1, 606 aa)
- AccC, Biotin carboxylase (COG0439; EC 6.3.4.14): EP379_RS02605 (WP_127475541.1, 446 aa), EP379_RS08370 (WP_127477373.1, 472 aa)
  N(6)-biotinyl-L-lysyl-[protein] + hydrogencarbonate + ATP = N(6)-carboxybiotinyl-L-lysyl-[protein] + ADP + phosphate + H(+)
- AccD, Acetyl-CoA carboxylase beta subunit (COG0777; EC 6.4.1.2): EP379_RS08895 (WP_127477464.1, 288 aa)
  hydrogencarbonate + acetyl-CoA + ATP = malonyl-CoA + ADP + phosphate + H(+)
- FabD, Malonyl CoA-acyl carrier protein transacylase (COG0331; EC 2.3.1.39): EP379_RS08345 (WP_127477368.1, 310 aa)
  holo-[ACP] + malonyl-CoA = malonyl-[ACP] + CoA
- FabH, 3-oxoacyl-[acyl-carrier-protein] synthase III (COG0332; EC 2.3.1.41;EC 2.3.1.180): EP379_RS08350 (WP_127477369.1, 320 aa)
  a fatty acyl-[ACP] + malonyl-[ACP] + H(+) = a 3-oxoacyl-[ACP] + holo-[ACP] + CO2; malonyl-[ACP] + acetyl-CoA + H(+) = 3-oxobutanoyl-[ACP] + CO2 + CoA
- FabG, 3-oxoacyl-[acyl-carrier-protein] reductase (COG1028; EC 1.1.1.100): EP379_RS06680 (WP_127477067.1, 246 aa), EP379_RS06895 (WP_127477104.1, 239 aa), EP379_RS08340 (WP_127477367.1, 247 aa), EP379_RS13845 (WP_197722931.1, 240 aa)
  a (3R)-hydroxyacyl-[ACP] + NADP(+) = a 3-oxoacyl-[ACP] + NADPH + H(+)
- FabA, 3-hydroxymyristoyl/3-hydroxydecanoyl-[acyl carrier protein] dehydratase (COG0764; EC 4.2.1.59): EP379_RS06860 (WP_127477097.1, 97 aa), EP379_RS08070 (WP_197722909.1, 145 aa)
  a (3R)-hydroxyacyl-[ACP] = a (2E)-enoyl-[ACP] + H2O
- FabI, Enoyl-[acyl-carrier-protein] reductase (COG0623; EC 1.3.1.9): EP379_RS08660 (WP_127477425.1, 262 aa)
  a 2,3-saturated acyl-[ACP] + NAD(+) = a (2E)-enoyl-[ACP] + NADH + H(+)
- FabB, 3-oxoacyl-[acyl-carrier-protein] synthase (COG0304; EC 2.3.1.41): EP379_RS06880 (WP_127477101.1, 394 aa), EP379_RS08330 (WP_127477365.1, 412 aa)
  a fatty acyl-[ACP] + malonyl-[ACP] + H(+) = a 3-oxoacyl-[ACP] + holo-[ACP] + CO2
- AcpP, Acyl carrier protein (COG0236): EP379_RS06845 (WP_127477094.1, 89 aa), EP379_RS08335 (WP_127477366.1, 78 aa)
Not found in this genome: PaaJ (COG0183), FadB (COG1250), CaiD (COG1024), CaiA (COG1960)

Pathway or system: Fatty acids biosynthesis.
